# Nonribosomal peptide structures - Pseudomonas eucalypticola
KEGG pathway pez01054
Organism: Pseudomonas eucalypticola (Prokaryotes > Bacteria > other Gammaproteobacteria > Pseudomonas)
Derived from the reference map by orthology, which does not show that the pathway is active here.
Class: Metabolism > Metabolism of terpenoids and polyketides

Genes:
- HWQ56_28455: aspartate/glutamate racemase family protein [K01779; EC 5.1.1.13]
